A KEGG organism pathway
Organism: Alcaligenes aquatilis (Prokaryotes > Bacteria > Betaproteobacteria > Alcaligenes)
The steps and any description are KEGG's general ones. This genome's genes are matched to them by orthology.
Only part of this genome's gene assignments is listed here.

Reactions
  D-Glucose 1-phosphate => dTDP-glucose. dTTP + D-Glucose 1-phosphate <=> Diphosphate + dTDP-glucose (R02328, EC 2.7.7.24). Catalysed by glucose-1-phosphate thymidylyltransferase: rfbA (D3M96_17750).
  dTDP-glucose => dTDP-4-oxo-6-deoxy-D-glucose. dTDP-glucose <=> dTDP-4-oxo-6-deoxy-D-glucose + H2O (R06513, EC 4.2.1.46). Catalysed by dTDP-glucose 4,6-dehydratase: rfbB (D3M96_17745).

Name of this pathway: Acarbose and validamycin biosynthesis - Alcaligenes aquatilis
KEGG pathway aaqu00525
Class: Metabolism > Biosynthesis of other secondary metabolites
